MapMan bin: Protein modification > phosphorylation > protein aspartate phosphatase superfamily > FCP phosphatase families > subcluster H/CPL1-2 phosphatase
Species: Oryza sativa Kitaake
Database: MapMan bin assignment (PLAZA 5.0)
Identifier: 18.4.26.1.5
Parent bin: Protein modification > phosphorylation > protein aspartate phosphatase superfamily > FCP phosphatase families

Genes assigned to this bin (3):
- OsKitaake01g405300
- OsKitaake02g262600
- OsKitaake04g204100
